# Carbohydrate metabolism > starch metabolism > biosynthesis > starch synthase activities > starch synthase (SSI)

Organism: Acer truncatum
Source: MapMan bin assignment (PLAZA 5.0)

Genes assigned to this bin (1):
- Atru.chr12.2222

Identifier: 3.2.2.4.1
Parent bin: Carbohydrate metabolism > starch metabolism > biosynthesis > starch synthase activities
